MapMan bin: Protein translocation > endoplasmic reticulum > co-translational insertion system > SRP (signal recognition particle) complex > component SRP9
Species: Lotus japonicus
Database: MapMan bin assignment (MapMan store resource 543)
Identifier: 23.3.1.1.3
Parent bin: Protein translocation > endoplasmic reticulum > co-translational insertion system > SRP (signal recognition particle) complex

Genes assigned to this bin (1):
- lotjagi5g1v0175900
